Putrescine Degradation II (SMP0477583)

Organism: Bacteroides sp. 1_1_14
Category: Metabolite Pathway / Metabolic
Propagated by homology from SMP0002067

Compounds and other labels in the diagram
ABC Transporter; Ammonium; L-Glutamic acid; NADP; NADPH; Protein; Putrescine; Translation initiation factor IF-2; γ-Aminobutyric acid; γ-glutamyl-L-putrescine; γ-glutamyl-γ-aminobutyrate; γ-Glutamyl-γ-butyraldehyde

Description
This pathway demonstrates the degradation of extracellular putrescine in E.coli. Putrescine is imported by putrescine transporter (encoded by puuP gene). Putrescine is γ-glutamylated by activation of ATP which generates γ-glutamyl-putrescine, phosphate, and ADP. γ-glutamyl-putrescine is oxidized by gamma-glutamylputrescine oxidoreductase to form γ-glutamyl-γ-butyraldehyde, also produce ammonium and water. Gamma-glutamyl-gamma-aminobutyraldehyde dehydrogenase dehydrogenates γ-glutamyl-γ-butyraldehyde to γ-glutamyl-γ-aminobutyrate, which is then dehydrogenated into γ-Aminobutyric acid and L-Glutamic acid by γ-glutamyl-γ-aminobutyrate hydrolase.